Organism: Halomonas lysinitropha. Proteins placed by automatic annotation (unreviewed entries).

Sub-pathway: pyridoxine 5'-phosphate from D-erythrose 4-phosphate
Step 2 of 5: 4-phosphoerythronate dehydrogenase (EC 1.1.1.290). Genes: pdxB (HALO32_03080, A0A5K1I8X3)
  4-phospho-D-erythronate + NAD(+) = (R)-3-hydroxy-2-oxo-4-phosphooxybutanoate + NADH + H(+) [RHEA:18829]
Step 3 of 5: phosphoserine transaminase (EC 2.6.1.52). Genes: serC (HALO32_03254, A0A5K1IAA1)
  4-(phosphooxy)-L-threonine + 2-oxoglutarate = (R)-3-hydroxy-2-oxo-4-phosphooxybutanoate + L-glutamate [RHEA:16573]
  O-phospho-L-serine + 2-oxoglutarate = 3-phosphooxypyruvate + L-glutamate [RHEA:14329]
Step 4 of 5: 4-hydroxythreonine-4-phosphate dehydrogenase (EC 1.1.1.262). Genes: pdxA1 (HALO32_01519, A0A5K1I5M2)
  4-(phosphooxy)-L-threonine + NAD(+) = 3-amino-2-oxopropyl phosphate + CO2 + NADH [RHEA:32275]
Step 5 of 5: pyridoxine 5'-phosphate synthase (EC 2.6.99.2). Genes: pdxJ (HALO32_02371, A0A5K1I4C1)
  3-amino-2-oxopropyl phosphate + 1-deoxy-D-xylulose 5-phosphate = pyridoxine 5'-phosphate + phosphate + 2 H2O + H(+) [RHEA:15265]

Pathway: pyridoxine 5'-phosphate biosynthesis (cofactor biosynthesis) in Halomonas lysinitropha.
